Organism: Cucumis sativus L.
Source: MapMan bin assignment (PLAZA 5.0)

Genes assigned to this bin (2):
- CsaV3_1G014470
- CsaV3_3G012370

MapMan bin: Chromatin organisation > nucleosome remodeling > other chromatin remodeling activities > Rad5/16-like group > chromatin remodeling factor (Rad5)
Identifier: 12.4.8.3.1
Parent bin: Chromatin organisation > nucleosome remodeling > other chromatin remodeling activities > Rad5/16-like group
